L-lysine biosynthesis via DAP pathway in Rhizobium terricola

Class: Amino-acid biosynthesis. Proteins placed by automatic annotation (unreviewed entries).

Sub-pathway: (S)-tetrahydrodipicolinate from L-aspartate
Step 1 of 4: aspartate kinase (EC 2.7.2.4). Genes: HHL25_17575 (A0A7Y0FXH3)
  L-aspartate + ATP = 4-phospho-L-aspartate + ADP [RHEA:23776]
Step 2 of 4: aspartate-semialdehyde dehydrogenase (EC 1.2.1.11). Genes: asd (HHL25_15510, A0A7Y0FXC9)
  L-aspartate 4-semialdehyde + phosphate + NADP(+) = 4-phospho-L-aspartate + NADPH + H(+) [RHEA:24284]
Step 3 of 4: 4-hydroxy-tetrahydrodipicolinate synthase (EC 4.3.3.7). Genes: dapA (HHL25_09080, A0A7Y0AVI3), dapA (HHL25_11060, A0A7Y0AWA5)
  L-aspartate 4-semialdehyde + pyruvate = (2S,4S)-4-hydroxy-2,3,4,5-tetrahydrodipicolinate + H2O + H(+) [RHEA:34171]
Step 4 of 4: 4-hydroxy-tetrahydrodipicolinate reductase (EC 1.17.1.8). Genes: dapB (HHL25_14320, A0A7Y0AXH0)
  (S)-2,3,4,5-tetrahydrodipicolinate + NADP(+) + H2O = (2S,4S)-4-hydroxy-2,3,4,5-tetrahydrodipicolinate + NADPH + H(+) [RHEA:35331]
  (S)-2,3,4,5-tetrahydrodipicolinate + NAD(+) + H2O = (2S,4S)-4-hydroxy-2,3,4,5-tetrahydrodipicolinate + NADH + H(+) [RHEA:35323]

Sub-pathway: LL-2,6-diaminopimelate from (S)-tetrahydrodipicolinate (succinylase route)
Step 1 of 3: 2,3,4,5-tetrahydropyridine-2,6-dicarboxylate N-succinyltransferase (EC 2.3.1.117). Genes: dapD (HHL25_13055, A0A7Y0AX16)
  (S)-2,3,4,5-tetrahydrodipicolinate + succinyl-CoA + H2O = (S)-2-succinylamino-6-oxoheptanedioate + CoA [RHEA:17325]
Step 3 of 3: succinyl-diaminopimelate desuccinylase (EC 3.5.1.18). Genes: dapE (HHL25_13065, A0A7Y0AX07)
  N-succinyl-(2S,6S)-2,6-diaminopimelate + H2O = (2S,6S)-2,6-diaminopimelate + succinate [RHEA:22608]

Sub-pathway: DL-2,6-diaminopimelate from LL-2,6-diaminopimelate
Step 1 of 1: diaminopimelate epimerase (EC 5.1.1.7). Genes: dapF (HHL25_15640, A0A7Y0AXZ5)
  (2S,6S)-2,6-diaminopimelate = meso-2,6-diaminopimelate [RHEA:15393]

Sub-pathway: L-lysine from DL-2,6-diaminopimelate
Step 1 of 1: diaminopimelate decarboxylase (EC 4.1.1.20). Genes: lysA (HHL25_17355, A0A7Y0AYU7)
  meso-2,6-diaminopimelate + H(+) = L-lysine + CO2 [RHEA:15101]
